Organism: Cocos nucifera. Proteins placed by automatic annotation (unreviewed entries).

Member: alanine transaminase (EC 2.6.1.2). Genes: COCNU_03G005180 (A0A8K0I2M8), COCNU_05G007940 (A0A8K0N1R1), COCNU_13G001790 (A0A8K0NAZ4)
  L-alanine + 2-oxoglutarate = pyruvate + L-glutamate [RHEA:19453]

Pathway: C4 acid pathway (photosynthesis) in Cocos nucifera.
